1,4-dihydroxy-2-naphthoate biosynthesis in Marinobacter lutaoensis

Class: Quinol/quinone metabolism. Proteins placed by automatic annotation (unreviewed entries).

Sub-pathway: 1,4-dihydroxy-2-naphthoate from chorismate
Step 6 of 7: 1,4-dihydroxy-2-naphthoyl-CoA synthase (EC 4.1.3.36). Genes: menB (BTO32_06115, A0A1V2DWB0)
  2-succinylbenzoyl-CoA + H(+) = 1,4-dihydroxy-2-naphthoyl-CoA + H2O [RHEA:26562]
